Organism: Modestobacter muralis. Proteins placed by automatic annotation (unreviewed entries).

Sub-pathway: 2-amino-4-hydroxy-6-hydroxymethyl-7,8-dihydropteridine diphosphate from 7,8-dihydroneopterin triphosphate
Step 3 of 4: dihydroneopterin aldolase (EC 4.1.2.25). Genes: folB (GCU67_10955, A0A6P0EXY6)
  7,8-dihydroneopterin = 6-hydroxymethyl-7,8-dihydropterin + glycolaldehyde [RHEA:10540]
Step 4 of 4: 2-amino-4-hydroxy-6-hydroxymethyldihydropteridine diphosphokinase (EC 2.7.6.3). Genes: folK (GCU67_10960, A0A6P0H8U4)
  6-hydroxymethyl-7,8-dihydropterin + ATP = (7,8-dihydropterin-6-yl)methyl diphosphate + AMP + H(+) [RHEA:11412]

Not placed at a step:
Other members. Genes: folP (GCU67_19170, A0A6P0HDM1)

Pathway: tetrahydrofolate biosynthesis (cofactor biosynthesis) in Modestobacter muralis.
